Galactose metabolism in Saccharopolyspora elongata

Class: Carbohydrate metabolism. Proteins placed by automatic annotation (unreviewed entries).

Member: UDP-glucose--hexose-1-phosphate uridylyltransferase (EC 2.7.7.12). Genes: galT (E1288_34810, A0A4R4Y8S9)
  alpha-D-galactose 1-phosphate + UDP-alpha-D-glucose = alpha-D-glucose 1-phosphate + UDP-alpha-D-galactose [RHEA:13989]
Member: UDP-glucose 4-epimerase (EC 5.1.3.2). Genes: galE (E1288_08310, A0A4R4Z777)
  UDP-alpha-D-glucose = UDP-alpha-D-galactose [RHEA:22168]
